Organism: Pseudoduganella lutea. Proteins placed by automatic annotation (unreviewed entries).

Sub-pathway: formate from formaldehyde (glutathione route)
Step 1 of 3: S-(hydroxymethyl)glutathione synthase (EC 4.4.1.22). Genes: gfa (EWM63_13795, A0A4P6KYA8)
  S-(hydroxymethyl)glutathione = glutathione + formaldehyde [RHEA:22488]

Pathway: formaldehyde degradation (one-carbon metabolism) in Pseudoduganella lutea.
